MapMan bin: transport > p- and v-ATPases > H+-transporting two-sector ATPase > subunit E
Species: Physcomitrium patens
Database: MapMan bin assignment (MapMan 3, cosmoss V1.6)
Identifier: 34.1.1.4
Parent bin: transport > p- and v-ATPases > H+-transporting two-sector ATPase

Genes assigned to this bin (6):
- Pp1s165_131V6.1
- Pp1s269_14V6.1
- Pp1s269_14V6.2
- Pp1s269_14V6.3
- Pp1s269_15V6.1
- Pp1s68_127V6.1
